A KEGG organism pathway
Organism: Desulforamulus ruminis (Prokaryotes > Bacteria > Clostridia > Desulforamulus)
Genes are placed on KEGG's reference pathway by orthology. The organism may not use every step.

Reactions
- Propanoyl-CoA <=> Propionyladenylate. Propionyladenylate + CoA <=> AMP + Propanoyl-CoA (R00926, EC 6.2.1.1). Catalysed by acetyl-CoA synthetase: Desru_0761, Desru_1440.
- Propionyladenylate <=> Propanoate. ATP + Propanoate <=> Diphosphate + Propionyladenylate (R01354, EC 6.2.1.1). Catalysed by acetyl-CoA synthetase: Desru_0761, Desru_1440.
- Propanoate <=> Propanoyl-CoA. ATP + Propanoate + CoA <=> ADP + Orthophosphate + Propanoyl-CoA (R00920, EC 6.2.1.13). Catalysed by acetate---CoA ligase (ADP-forming): Desru_1724.
- Propanoyl phosphate <=> Propanoyl-CoA. Propanoyl-CoA + Orthophosphate <=> Propanoyl phosphate + CoA (R00921, EC 2.3.1.8). Catalysed by putative phosphotransacetylase: Desru_1704.
- 2-Oxobutanoate <=> Propanoyl-CoA. 2-Oxobutanoate + CoA <=> Propanoyl-CoA + Formate (R06987, EC 2.3.1.54). Catalysed by formate C-acetyltransferase: Desru_2158.
- Enzyme N6-(dihydrolipoyl)lysine => Enzyme N6-(lipoyl)lysine. Enzyme N6-(dihydrolipoyl)lysine + NAD+ <=> Enzyme N6-(lipoyl)lysine + NADH + H+ (R07618, EC 1.8.1.4). Catalysed by dihydrolipoyl dehydrogenase: Desru_1663, Desru_2485, Desru_3401.
- Propanoate <=> Propanoyl phosphate. ATP + Propanoate <=> ADP + Propanoyl phosphate (R01353, EC 2.7.2.1). Catalysed by acetate kinase: Desru_1705.
- Acetyl-CoA => Malonyl-CoA. ATP + Acetyl-CoA + HCO3- <=> ADP + Orthophosphate + Malonyl-CoA (R00742, EC 6.4.1.2). Catalysed by acetyl-CoA carboxylase, biotin carboxylase subunit: Desru_3081; acetyl-CoA carboxylase carboxyl transferase subunit alpha: Desru_1353; acetyl-CoA carboxylase carboxyl transferase subunit beta: Desru_1352.
- Succinate <=> Succinyl-CoA. ATP + Succinate + CoA <=> ADP + Orthophosphate + Succinyl-CoA (R00405, EC 6.2.1.5). Catalysed by succinyl-CoA synthetase alpha subunit: Desru_2252, Desru_3837; succinyl-CoA synthetase beta subunit: Desru_2253, Desru_3836.
- Glycerone phosphate => Methylglyoxal. Glycerone phosphate <=> Methylglyoxal + Orthophosphate (R01016, EC 4.2.3.3). Catalysed by methylglyoxal synthase: Desru_0768.

Compounds on the reference map, across all species
Acetyl-CoA; Succinate; Thiamin diphosphate; Malonyl-CoA; Succinyl-CoA; beta-Alanine; Propanoyl-CoA; 2-Oxobutanoate; Glycerone phosphate; Propanoate; (S)-Lactate; 3-Oxopropanoate; (S)-Lactaldehyde; Propanal; Acrylic acid; Methylglyoxal; Propane-1,2-diol; (S)-Methylmalonyl-CoA; Propynoate; Lactoyl-CoA; Propenoyl-CoA; 3-Hydroxypropanoate; (R)-Methylmalonyl-CoA; Methylmalonate; 2-Methylcitrate; beta-Alanyl-CoA; Propanoyl phosphate; (Z)-But-2-ene-1,2,3-tricarboxylate; (2S,3R)-3-Hydroxybutane-1,2,3-tricarboxylate; Hydroxyacetone; 3-Hydroxypropionyl-CoA; Propane-1-ol; Propionyladenylate; 2-Hydroxybutanoic acid; 3-Oxopropionyl-CoA; (S)-Methylmalonate semialdehyde; Enzyme N6-(lipoyl)lysine; Enzyme N6-(dihydrolipoyl)lysine; 2-(alpha-Hydroxypropyl)thiamine diphosphate; Enzyme N6-(S-propyldihydrolipoyl)lysine; 2-Methyl-trans-aconitate

This pathway is Propanoate metabolism - Desulforamulus ruminis.
KEGG pathway dru00640
Class: Metabolism > Carbohydrate metabolism

Related pathways
- Glycolysis / Gluconeogenesis; Citrate cycle (TCA cycle); Glycine, serine and threonine metabolism; Cysteine and methionine metabolism; Valine, leucine and isoleucine degradation; beta-Alanine metabolism; Pyruvate metabolism; C5-Branched dibasic acid metabolism; Pantothenate and CoA biosynthesis
